Pathway: Ubiquitin mediated proteolysis - Alligator mississippiensis (American alligator)
KEGG pathway amj04120
Organism: Alligator mississippiensis (American alligator) (Eukaryotes > Animals > Reptiles > Crocodylia)
Projected from a reference pathway through KEGG orthologs, so not all of it need apply to this organism.
Class: Genetic Information Processing > Folding, sorting and degradation

Genes:
  UBE2R2 (102558506): ubiquitin conjugating enzyme E2 R2 [K02207; EC 2.3.2.23]
  CDC34 (102573135): cell division cycle 34 [K02207; EC 2.3.2.23]
  UBA52 (102571399): ubiquitin A-52 residue ribosomal protein fusion product 1 [K02927]
  RPS27A (102567639): ribosomal protein S27a [K02977]
  SKP1 (102576679): S-phase kinase associated protein 1 [K03094]
  TRAF6 (102572036): TNF receptor associated factor 6 [K03175; EC 2.3.2.27]
  UBA7 (102567140): ubiquitin like modifier activating enzyme 7 [K03178; EC 6.2.1.45]
  UBA1 (106739684): ubiquitin like modifier activating enzyme 1 [K03178; EC 6.2.1.45]
  CUL1 (102562508): cullin 1 [K03347]
  ANAPC1 (102560517): anaphase promoting complex subunit 1 [K03348]
  ANAPC2 (102570336): anaphase promoting complex subunit 2 [K03349]
  CDC27 (102570656): cell division cycle 27 [K03350]
  ANAPC4 (102571851): anaphase promoting complex subunit 4 [K03351]
  ANAPC5 (102564919): anaphase promoting complex subunit 5 [K03352]
  CDC16 (102569013): cell division cycle 16 [K03353]
  ANAPC7 (102563615): anaphase promoting complex subunit 7 [K03354]
  CDC23 (102571800): cell division cycle 23 [K03355]
  ANAPC10 (102558338): anaphase promoting complex subunit 10 [K03357]
  ANAPC11 (102569950): anaphase promoting complex subunit 11 [K03358]
  CDC26 (102562333): cell division cycle 26 [K03359]
  BTRC (102569199): beta-transducin repeat containing E3 ubiquitin protein ligase [K03362]
  FBXW11 (102572700): F-box and WD repeat domain containing 11 [K03362]
  CDC20 (102572766): cell division cycle 20 [K03363]
  FZR1 (102576993): fizzy/cell division cycle 20 related 1 [K03364]
  RBX1 (102571619): ring-box 1 [K03868; EC 2.3.2.32]
  CUL3 (102560971): cullin 3 [K03869]
  CUL2 (102573468): cullin 2 [K03870]
  VHL (102557707): von Hippel-Lindau tumor suppressor [K03871]
  ELOC (102560183): elongin C [K03872]
  ELOB (106737526): elongin B [K03873]
  SKP2 (102558881): S-phase kinase associated protein 2 [K03875]
  MAP3K1 (102562794): mitogen-activated protein kinase kinase kinase 1 [K04416; EC 2.7.11.25]
  SIAH1 (102562469): siah E3 ubiquitin protein ligase 1 [K04506; EC 2.3.2.27]
  UBE2L3 (102559496): ubiquitin conjugating enzyme E2 L3 [K04552; EC 2.3.2.23]
  UBE2L6 (102570768): ubiquitin conjugating enzyme E2 L6 [K04552; EC 2.3.2.23]
  UBE2J2 (102569045): ubiquitin conjugating enzyme E2 J2 [K04554; EC 2.3.2.23]
  UBE2G2 (102570349): ubiquitin conjugating enzyme E2 G2 [K04555; EC 2.3.2.23]
  PRKN (102573688): parkin RBR E3 ubiquitin protein ligase [K04556; EC 2.3.2.31]
  UBE2K (102574180): ubiquitin conjugating enzyme E2 K [K04649; EC 2.3.2.23]
  SMURF1 (102571418): SMAD specific E3 ubiquitin protein ligase 1 [K04678; EC 2.3.2.26]
  SMURF2 (102571663): SMAD specific E3 ubiquitin protein ligase 2 [K04678; EC 2.3.2.26]
  102557652: suppressor of cytokine signaling 1 [K04694]
  SOCS1 (102562879): suppressor of cytokine signaling 1 [K04694]
  SOCS3 (102568555): suppressor of cytokine signaling 3 [K04696]
  102570761: suppressor of cytokine signaling 3 [K04696]
  PIAS1 (102575736): protein inhibitor of activated STAT 1 [K04706; EC 2.3.2.-]
  CBL (106737050): Cbl proto-oncogene [K04707; EC 2.3.2.27]
  XIAP (102570735): X-linked inhibitor of apoptosis [K04725; EC 2.3.2.27]
  WWP2 (102562530): WW domain containing E3 ubiquitin protein ligase 2 [K05630; EC 2.3.2.26]
  ITCH (102571523): itchy E3 ubiquitin protein ligase [K05632; EC 2.3.2.26]
  WWP1 (102576998): WW domain containing E3 ubiquitin protein ligase 1 [K05633; EC 2.3.2.26]
  MDM2 (102561091): MDM2 proto-oncogene [K06643; EC 2.3.2.27]
  UBE2C (102564028): ubiquitin conjugating enzyme E2 C [K06688; EC 2.3.2.23]
  UBE2D3 (102558580): ubiquitin conjugating enzyme E2 D3 [K06689; EC 2.3.2.23]
  UBE2D1 (102559023): ubiquitin conjugating enzyme E2 D1 [K06689; EC 2.3.2.23]
  UBE2D2 (102573650): ubiquitin conjugating enzyme E2 D2 [K06689; EC 2.3.2.23]
  RHOBTB2 (102568902): Rho related BTB domain containing 2 [K07868]
  102577314: rho-related BTB domain-containing protein 2-like [K07868]
  RHOBTB1 (106737181): Rho related BTB domain containing 1 [K07868]
  MID1 (102576737): midline 1 [K08285; EC 2.3.2.27]
  UBC (106739025): ubiquitin C [K08770]
  STUB1 (102573170): STIP1 homology and U-box containing protein 1 [K09561; EC 2.3.2.27]
  PML (102575005): protein PML [K10054; EC 2.3.2.-]
  FBXO2 (102573853): F-box protein 2 [K10099]
  DDB2 (102570152): damage specific DNA binding protein 2 [K10140]
  COP1 (102576559): ring finger and WD repeat domain 2 [K10143; EC 2.3.2.27]
  RCHY1 (102571365): ring finger and CHY zinc finger domain containing 1 [K10144; EC 2.3.2.27]
  102569416: F-box/WD repeat-containing protein 7 [K10260]
  FBXW7 (106736881): F-box and WD repeat domain containing 7 [K10260]
  FBXW8 (102562793): F-box and WD repeat domain containing 8 [K10264]
  FBXO4 (102576691): F-box protein 4 [K10291]
  KLHL13 (102564738): kelch like family member 13 [K10447]
  102566914: kelch-like protein 9 [K10447]
  KEAP1 (102575363): kelch like ECH associated protein 1 [K10456]
  ERCC8 (102574571): ERCC excision repair 8, CSA ubiquitin ligase complex subunit [K10570]
  DET1 (102558619): de-etiolated homolog 1 (Arabidopsis) [K10571]
  UBE2A (102563155): ubiquitin conjugating enzyme E2 A [K10573; EC 2.3.2.23]
  UBE2B (102560600): ubiquitin conjugating enzyme E2 B [K10574; EC 2.3.2.23]
  UBE2G1 (102573119): ubiquitin conjugating enzyme E2 G1 [K10575; EC 2.3.2.23]
  UBE2H (102566609): ubiquitin conjugating enzyme E2 H [K10576; EC 2.3.2.23]
  UBE2I (102576075): ubiquitin conjugating enzyme E2 I [K10577]
  UBE2J1 (102572044): ubiquitin conjugating enzyme E2 J1 [K10578; EC 2.3.2.23]
  UBE2M (102562327): ubiquitin conjugating enzyme E2 M [K10579; EC 2.3.2.34]
  UBE2N (102573268): ubiquitin conjugating enzyme E2 N [K10580; EC 2.3.2.23]
  UBE2O (102568632): ubiquitin conjugating enzyme E2 O [K10581; EC 2.3.2.24]
  UBE2Q2 (102558312): ubiquitin conjugating enzyme E2 Q2 [K10582; EC 2.3.2.23]
  UBE2QL1 (102565299): ubiquitin conjugating enzyme E2 Q family like 1 [K10582; EC 2.3.2.23]
  UBE2Q1 (102568841): ubiquitin conjugating enzyme E2 Q1 [K10582; EC 2.3.2.23]
  UBE2S (102565902): ubiquitin conjugating enzyme E2 S [K10583; EC 2.3.2.23]
  UBE2U (102570044): ubiquitin conjugating enzyme E2 U (putative) [K10584; EC 2.3.2.23]
  UBE2Z (102557833): ubiquitin conjugating enzyme E2 Z [K10585; EC 2.3.2.23]
  BIRC6 (102562434): baculoviral IAP repeat containing 6 [K10586; EC 2.3.2.23]
  UBE3A (102565387): ubiquitin protein ligase E3A [K10587; EC 2.3.2.26]
  UBE3B (102566682): ubiquitin protein ligase E3B [K10588; EC 2.3.2.26]
  UBE3C (102573568): ubiquitin protein ligase E3C [K10589; EC 2.3.2.26]
  TRIP12 (102561830): thyroid hormone receptor interactor 12 [K10590; EC 2.3.2.26]
  NEDD4 (102563383): neural precursor cell expressed, developmentally down-regulated 4, E3 ubiquitin protein ligase [K10591; EC 2.3.2.26]
  UBR5 (102573218): ubiquitin protein ligase E3 component n-recognin 5 [K10593; EC 2.3.2.26]
  HERC1 (102576681): HECT and RLD domain containing E3 ubiquitin protein ligase family member 1 [K10594; EC 2.3.2.26]
  HERC2 (106736714): HECT and RLD domain containing E3 ubiquitin protein ligase 2 [K10595; EC 2.3.2.26]
  UBE4A (102568388): ubiquitination factor E4A [K10596; EC 2.3.2.27]
  UBE4B (102566554): ubiquitination factor E4B [K10597; EC 2.3.2.27]
  PPIL2 (102573097): peptidylprolyl isomerase like 2 [K10598; EC 5.2.1.8]
  PRPF19 (102564192): pre-mRNA processing factor 19 [K10599; EC 2.3.2.27]
  UBOX5 (102567966): U-box domain containing 5 [K10600; EC 2.3.2.27]
  SYVN1 (102560833): synoviolin 1 [K10601; EC 2.3.2.27]
  NHLRC1 (102568759): NHL repeat containing E3 ubiquitin protein ligase 1 [K10602; EC 2.3.2.27]
  AIRE (102573764): autoimmune regulator [K10603]
  MGRN1 (102567388): mahogunin ring finger 1 [K10604; EC 2.3.2.27]
  BRCA1 (102573178): BRCA1, DNA repair associated [K10605; EC 2.3.2.27]
  FANCL (102560931): Fanconi anemia complementation group L [K10606; EC 2.3.2.27]
  TRIM32 (102571428): tripartite motif containing 32 [K10607; EC 2.3.2.27]
  TRIM37 (102568615): tripartite motif containing 37 [K10608; EC 2.3.2.27]
  CUL4A (102569442): cullin 4A [K10609]
  CUL4B (106736817): cullin 4B [K10609]
  DDB1 (102562398): damage specific DNA binding protein 1 [K10610]
  RNF7 (102559542): ring finger protein 7 [K10611]
  CUL5 (102568223): cullin 5 [K10612]
  HERC3 (102561522): HECT and RLD domain containing E3 ubiquitin protein ligase 3 [K10614; EC 2.3.2.26]
  HERC4 (106736851): HECT and RLD domain containing E3 ubiquitin protein ligase 4 [K10615; EC 2.3.2.26]
  UBA2 (102558057): ubiquitin like modifier activating enzyme 2 [K10685; EC 6.2.1.45]
  UBA3 (102576483): ubiquitin like modifier activating enzyme 3 [K10686; EC 6.2.1.64]
  UBE2F (102570819): ubiquitin conjugating enzyme E2 F (putative) [K10687; EC 2.3.2.34]
  UBE2W (102574930): ubiquitin conjugating enzyme E2 W [K10688; EC 2.3.2.23, 2.3.2.25]
  UBA6 (106736883): ubiquitin like modifier activating enzyme 6 [K10699; EC 6.2.1.45]
  ANAPC13 (102568227): anaphase promoting complex subunit 13 [K12456]
  NEDD4L (102562914): neural precursor cell expressed, developmentally down-regulated 4-like, E3 ubiquitin protein ligase [K13305; EC 2.3.2.26]
  BIRC2 (102562735): inhibitor of apoptosis protein [K16060]
  BIRC7 (102575251): baculoviral IAP repeat containing 7 [K16061]
  PIAS2 (102562476): protein inhibitor of activated STAT 2 [K16063; EC 2.3.2.-]
  PIAS3 (102573256): protein inhibitor of activated STAT 3 [K16064; EC 2.3.2.-]
  PIAS4 (102559451): protein inhibitor of activated STAT 4 [K16065; EC 2.3.2.27]
  UBE2E2 (102558191): ubiquitin-conjugating enzyme E2 E2 [K20217; EC 2.3.2.23]
  UBE2E1 (102558422): ubiquitin conjugating enzyme E2 E1 [K20217; EC 2.3.2.23]
  UBE2E3 (102566745): ubiquitin conjugating enzyme E2 E3 [K20217; EC 2.3.2.23]
  CBLB (102563760): Cbl proto-oncogene B [K22517; EC 2.3.2.27]
  ANAPC15 (106737697): anaphase promoting complex subunit 15 [K25228]
  ANAPC16 (102565975): anaphase promoting complex subunit 16 [K25229]
